A KEGG organism pathway
Organism: Acanthaster planci (crown-of-thorns starfish) (Eukaryotes > Animals > other Deuterostomes > Echinoderms)
Genes are placed on KEGG's reference pathway by orthology. The organism may not use every step.

[Interactions and regulation (reference wiring, genes placed by orthology)]
hgs binds 110976590 [TSG101].
tnpo3 binds 110975391 [CPSF6_7].
110975391 [CPSF6_7] binds tnpo3.
ran binds xpo1.
110983842 [CDK9] phosphorylates nelfa group (nelfa, nelfb, 110982998 [TH1L], 110987528 [RDBP]) and supt4h1/supt5h.

[Genes]
LOC110988682 (110988682): microtubule-associated protein 1B-like [K10429]
110987190: protein bicaudal [K18739]
homolog: 2-like isoform X1 [K18739]
110975635: deoxynucleoside triphosphate triphosphohydrolase SAMHD1-like isoform X1 [K22544; EC 3.1.5.-]
LOC110987827 (110987827): deoxynucleoside triphosphate triphosphohydrolase SAMHD1-like isoform X1 [K22544; EC 3.1.5.-]
110988500: peptidyl-prolyl cis-trans isomerase Pin1-like [K09578; EC 5.2.1.8]
smarcb1 (110976662): SWI/SNF-related matrix-associated actin-dependent regulator of chromatin subfamily [K11648]
110975391: cleavage and polyadenylation specificity factor subunit 6-like isoform X1 [K14398]
tnpo3 (110991115): transportin-3-like [K15436]
nup153 (110979140): LOW QUALITY PROTEIN: nuclear pore complex protein Nup153-like [K14296]
110988623: CREB-binding protein-like isoform X1 [K04498; EC 2.3.1.48]
110979345: histone acetyltransferase KAT2B-like isoform X1 [K06062; EC 2.3.1.48]
110983842: cyclin-dependent kinase 9-like isoform X1 [K02211; EC 2.7.11.22, 2.7.11.23]
110976559: protein piccolo-like isoform X1 [K15188]
110985864: RNA polymerase II elongation factor ELL-like [K15183]
110989881: protein AF-9-like [K15187]
nelfa (110973843): negative elongation factor A-like [K15179]
nelfb (110976413): negative elongation factor B-like [K15180]
110982998: negative elongation factor D-like isoform X1 [K15181]
110987528: negative elongation factor E-like isoform X1 [K15182]
supt4h1 (110985480): transcription elongation factor SPT4-like [K15171]
supt5h (110984024): transcription elongation factor SPT5-like [K15172]
xpo1 (110986859): exportin-1-like isoform X1 [K14290]
ran (110980697): GTP-binding nuclear protein Ran-like [K07936]
110987280: furin-like isoform X1 [K01349; EC 3.4.21.75]
110987667: serine incorporator 5-like isoform X1 [K25655]
hgs (110978555): hepatocyte growth factor-regulated tyrosine kinase substrate-like [K12182]
110976590: tumor susceptibility gene 101 protein-like isoform X1 [K12183]
chmp6 (110979685): charged multivesicular body protein 6-A-like isoform X1 [K12195]
110981348: charged multivesicular body protein 4b-like [K12194]
110976147: programmed cell death 6-interacting protein-like isoform X1 [K12200]
110977332: vacuolar protein sorting-associated protein 4B-like isoform X1 [K12196]
110981358: vacuolar protein sorting-associated protein 4A-like [K12196]

This pathway is Viral life cycle - HIV-1 - Acanthaster planci (crown-of-thorns starfish).
KEGG pathway aplc03250
Class: Genetic Information Processing > Information processing in viruses
